16S rRNA modification in Lichenihabitans psoromatis PAMC 29148

Genome GCF_004323635.1 (Alphaproteobacteria); 12 of 16 orthologous groups present.

- RsmA, 16S rRNA A1518 and A1519 N6-dimethyltransferase RsmA/KsgA/DIM1 (COG0030; EC 2.1.1.182): EY713_RS17155 (WP_131119877.1, 278 aa)
  adenosine(1518)/adenosine(1519) in 16S rRNA + 4 S-adenosyl-L-methionine = N(6)-dimethyladenosine(1518)/N(6)-dimethyladenosine(1519) in 16S rRNA + 4 S-adenosyl-L-homocysteine + 4 H(+)
- RsmB, 16S rRNA C967 or C1407 C5-methylase, RsmB/RsmF family (COG0144; EC 2.1.1.176): EY713_RS05460 (WP_131113921.1, 470 aa), EY713_RS18400 (WP_131117789.1, 430 aa)
  cytidine(967) in 16S rRNA + S-adenosyl-L-methionine = 5-methylcytidine(967) in 16S rRNA + S-adenosyl-L-homocysteine + H(+)
- RsmC, 16S rRNA G1207 or 23S rRNA G1835 methylase RsmC/RlmG (COG2813; EC 2.1.1.172;EC 2.1.1.174): EY713_RS07350 (WP_245572984.1, 301 aa)
  guanosine(1207) in 16S rRNA + S-adenosyl-L-methionine = N(2)-methylguanosine(1207) in 16S rRNA + S-adenosyl-L-homocysteine + H(+); guanosine(1835) in 23S rRNA + S-adenosyl-L-methionine = N(2)-methylguanosine(1835) in 23S rRNA + S-adenosyl-L-homocysteine + H(+)
- RsmD, 16S rRNA G966 N2-methylase RsmD (COG0742; EC 2.1.1.171): EY713_RS05960 (WP_131113997.1, 183 aa)
  guanosine(966) in 16S rRNA + S-adenosyl-L-methionine = N(2)-methylguanosine(966) in 16S rRNA + S-adenosyl-L-homocysteine + H(+)
- RsmE, 16S rRNA U1498 N3-methylase RsmE (COG1385; EC 2.1.1.193): EY713_RS06140 (WP_131114028.1, 251 aa)
  uridine(1498) in 16S rRNA + S-adenosyl-L-methionine = N(3)-methyluridine(1498) in 16S rRNA + S-adenosyl-L-homocysteine + H(+)
- RsmG, 16S rRNA G527 N7-methylase RsmG (COG0357; EC 2.1.1.170): EY713_RS06090 (WP_131114020.1, 224 aa)
  guanosine(527) in 16S rRNA + S-adenosyl-L-methionine = N(7)-methylguanosine(527) in 16S rRNA + S-adenosyl-L-homocysteine
- RmsH, 16S rRNA C1402 N4-methylase RsmH (COG0275; EC 2.1.1.199): EY713_RS13790 (WP_131115727.1, 347 aa)
  cytidine(1402) in 16S rRNA + S-adenosyl-L-methionine = N(4)-methylcytidine(1402) in 16S rRNA + S-adenosyl-L-homocysteine + H(+)
- RsmI, 16S rRNA C1402 (ribose-2'-O) methylase RsmI (COG0313; EC 2.1.1.198): EY713_RS07040 (WP_177525409.1, 296 aa)
  cytidine(1402) in 16S rRNA + S-adenosyl-L-methionine = 2'-O-methylcytidine(1402) in 16S rRNA + S-adenosyl-L-homocysteine + H(+)
- RimM, 16S rRNA maturation factor RimM (COG0806): EY713_RS11785 (WP_131115058.1, 188 aa)
- RsuA, 16S rRNA U516 or 23S rRNA U2605 pseudouridylate synthase RsuA (COG1187; EC 5.4.99.19): EY713_RS05955 (WP_177525402.1, 647 aa), EY713_RS07355 (WP_131114230.1, 250 aa)
  uridine(516) in 16S rRNA = pseudouridine(516) in 16S rRNA
- YbeY, 16S rRNA maturation RNase YbeY (COG0319): EY713_RS20065 (WP_131118535.1, 166 aa)
- RlmE, 16S rRNA U1369 methylase RlmE/FtsJ (COG0293): EY713_RS18420 (WP_131117801.1, 253 aa)
Not found in this genome: IMP4 (COG2136), Nop10 (COG2260), Tsr3 (COG2042), GAR1 (COG3277)
